Seita.9G320700 targets (part 2 of 2)
Setaria italica, PlantRegMap

Method: promoter motif matches that lie in conserved elements or pass the FunTFBS conservation filter

Targets with a motif in a conserved element, continued:
Seita.3G370700, Seita.4G031300, Seita.9G052200, Seita.9G384000, Seita.4G040700, Seita.2G273700, Seita.5G131400, Seita.9G347100, Seita.9G032900, Seita.3G049800, Seita.1G314200, Seita.5G416600, Seita.3G334500, Seita.2G096400, Seita.8G103200, Seita.1G370800, Seita.3G373100, Seita.5G400600, Seita.9G090100, Seita.4G058800, Seita.2G294100, Seita.3G023300, Seita.9G063600, Seita.9G047500, Seita.3G030700,
Seita.3G004200, Seita.1G316500, Seita.7G087400, Seita.3G137400, Seita.9G424000, Seita.4G261800, Seita.3G108100, Seita.8G202300, Seita.4G090200, Seita.4G060200, Seita.4G189600, Seita.3G029900, Seita.4G161200, Seita.2G307600, Seita.7G140200, Seita.4G142300, Seita.7G255300, Seita.9G428800, Seita.9G007300, Seita.9G231300, Seita.6G254700, Seita.2G331300, Seita.3G302600, Seita.3G189400, Seita.5G282900,
Seita.2G125900, Seita.1G104600, Seita.9G416600, Seita.3G182000, Seita.9G490000, Seita.5G464900, Seita.3G230900, Seita.1G194300, Seita.2G336600, Seita.5G255700, Seita.4G196400, Seita.1G057500, Seita.2G224700, Seita.6G081900, Seita.9G575800, Seita.3G276400, Seita.8G031200, Seita.7G157100, Seita.1G112500, Seita.9G100200, Seita.7G324200, Seita.9G507800, Seita.7G267200, Seita.6G062600, Seita.8G160900,
Seita.7G109000, Seita.9G119400, Seita.4G164000, Seita.3G056800, Seita.2G284300, Seita.2G001700, Seita.3G278900, Seita.3G354600, Seita.5G360300, Seita.5G327300, Seita.9G501700, Seita.6G081000, Seita.9G019400, Seita.9G040800, Seita.3G103000, Seita.9G375800, Seita.1G005200, Seita.2G236900, Seita.4G073800, Seita.4G188400, Seita.5G229200, Seita.1G173400, Seita.3G384700, Seita.9G086400, Seita.1G137000,
Seita.3G243000, Seita.9G065200, Seita.4G092000, Seita.1G304100, Seita.3G166300, Seita.2G253300, Seita.1G235500, Seita.7G040200, Seita.3G086700, Seita.1G177000, Seita.9G200400, Seita.5G383900, Seita.3G013100, Seita.4G241800, Seita.5G327700, Seita.9G445300, Seita.1G273100, Seita.6G197500, Seita.9G565200, Seita.2G051000, Seita.3G000100, Seita.4G003400, Seita.3G274500, Seita.6G062800, Seita.9G578500,
Seita.5G130000, Seita.3G052500, Seita.8G021600, Seita.9G560800, Seita.3G000200, Seita.1G294300, Seita.3G046200, Seita.1G298400, Seita.2G226500, Seita.1G297500, Seita.4G077400, Seita.7G234200, Seita.4G276000, Seita.9G108600, Seita.3G259600, Seita.9G393600, Seita.5G039000, Seita.3G385900, Seita.8G029700, Seita.7G117400, Seita.9G355900, Seita.9G082000, Seita.2G433500, Seita.2G343100, Seita.9G260600,
Seita.5G323000, Seita.9G065100, Seita.9G206800, Seita.9G255600, Seita.9G413000, Seita.3G105400, Seita.5G330700, Seita.3G357800, Seita.9G048500, Seita.2G421300, Seita.5G172800, Seita.1G229000, Seita.9G072500, Seita.5G416800, Seita.7G284600, Seita.9G185300, Seita.7G147700, Seita.3G026500, Seita.5G271300, Seita.1G369700, Seita.8G066800, Seita.2G223500, Seita.2G422100, Seita.2G196300, Seita.5G261100,
Seita.7G237000, Seita.2G419000, Seita.9G384100, Seita.5G446000, Seita.5G320500, Seita.3G225700, Seita.9G464400, Seita.2G024000, Seita.5G467400, Seita.5G449000, Seita.4G057800, Seita.3G304700, Seita.3G086500, Seita.5G081400, Seita.5G065600, Seita.9G110500, Seita.2G395300, Seita.4G018800, Seita.4G117200, Seita.4G290900, Seita.9G417900, Seita.9G021300, Seita.6G218500, Seita.8G033700, Seita.2G204000,
Seita.9G515400, Seita.4G260300, Seita.1G329200, Seita.3G015700, Seita.3G027700, Seita.3G351300, Seita.1G178200, Seita.2G382300, Seita.4G180900, Seita.4G221400, Seita.2G212300, Seita.3G266300, Seita.4G108200, Seita.6G025100, Seita.6G138300, Seita.6G128500, Seita.4G173000, Seita.7G264200, Seita.3G189500, Seita.5G233000, Seita.2G207700, Seita.1G002200, Seita.6G027700, Seita.1G167500, Seita.3G153300,
Seita.7G132000, Seita.1G329500, Seita.1G057800, Seita.8G036400, Seita.2G223200, Seita.9G017700, Seita.9G553400, Seita.5G243700, Seita.5G052900, Seita.1G057400, Seita.4G039200, Seita.6G042200, Seita.4G043000, Seita.9G029900, Seita.9G495600, Seita.6G244500, Seita.1G350000, Seita.2G001200, Seita.3G221000, Seita.1G035000, Seita.4G040800, Seita.5G365000, Seita.9G537800, Seita.6G238200, Seita.6G128200,
Seita.2G413500, Seita.3G111100, Seita.1G257300, Seita.2G108000, Seita.5G056900, Seita.5G306100, Seita.7G100100, Seita.7G309700, Seita.7G208100, Seita.4G290500, Seita.9G559800, Seita.5G356500, Seita.4G058000, Seita.7G128200, Seita.2G090800, Seita.4G071000, Seita.2G421400, Seita.7G303800, Seita.9G053600, Seita.8G163600, Seita.5G120200, Seita.9G414500, Seita.3G150100, Seita.6G037000, Seita.5G314400,
Seita.2G341400, Seita.7G082900, Seita.4G008300, Seita.2G284800, Seita.6G218600, Seita.7G234000, Seita.2G361400, Seita.2G046200, Seita.4G085400, Seita.1G346400, Seita.1G378800, Seita.5G028100, Seita.9G207400, Seita.1G118200, Seita.6G063200, Seita.9G544700, Seita.9G233500, Seita.4G070400, Seita.2G227800, Seita.3G121900, Seita.6G054800, Seita.2G427100, Seita.1G196400, Seita.1G109500, Seita.9G558300,
Seita.4G210400, Seita.3G067300, Seita.9G058700, Seita.2G002800, Seita.2G226600, Seita.3G161700, Seita.3G214700, Seita.9G455700, Seita.6G116500, Seita.2G027900, Seita.3G187600, Seita.9G409100, Seita.5G465400, Seita.6G087800, Seita.9G265900, Seita.5G460300, Seita.2G130000, Seita.7G303500, Seita.8G163700, Seita.2G326400, Seita.9G513100, Seita.6G084300, Seita.8G040600, Seita.9G517400, Seita.1G341200,
Seita.5G447300, Seita.6G237500, Seita.9G430300, Seita.6G157400, Seita.9G343000, Seita.2G242700, Seita.3G027600, Seita.1G315500, Seita.1G314500, Seita.3G229200, Seita.7G181200, Seita.9G579900, Seita.3G063700, Seita.1G002100, Seita.6G092000, Seita.9G247000, Seita.9G062400, Seita.2G326100, Seita.9G475600, Seita.2G186400, Seita.9G095700, Seita.9G438700, Seita.1G369900, Seita.9G159400, Seita.9G305300,
Seita.8G081000, Seita.1G211400, Seita.9G521400, Seita.3G402900, Seita.9G155600, Seita.3G011500, Seita.4G276200, Seita.3G163800, Seita.8G048600, Seita.4G261100, Seita.9G515800, Seita.2G307700, Seita.7G277100, Seita.3G145400, Seita.9G430100, Seita.2G294500, Seita.6G155200, Seita.2G214200, Seita.3G353100, Seita.2G291200, Seita.2G001300, Seita.1G002400, Seita.4G101700, Seita.9G403000, Seita.7G101300,
Seita.2G307500, Seita.8G126600, Seita.3G295200, Seita.6G075100, Seita.4G095000, Seita.2G434900, Seita.2G145200, Seita.9G207000, Seita.7G084200, Seita.7G143400, Seita.3G114400, Seita.8G034300, Seita.1G237400, Seita.1G290700, Seita.1G257200, Seita.4G240800, Seita.4G220400, Seita.3G361900, Seita.2G088100, Seita.7G240000, Seita.6G080400, Seita.2G160100, Seita.7G035900, Seita.4G282200, Seita.1G368800,
Seita.2G056700, Seita.3G210800, Seita.7G178200, Seita.1G248500, Seita.8G016700, Seita.1G364200, Seita.2G035500, Seita.2G088500, Seita.2G199400, Seita.9G329200, Seita.2G393500, Seita.3G317300, Seita.4G187200, Seita.9G542800, Seita.2G425300, Seita.2G413800, Seita.1G009000, Seita.7G111700, Seita.1G224100, Seita.1G027000, Seita.7G150800, Seita.5G037000, Seita.2G213300, Seita.3G062300, Seita.3G379000,
Seita.9G574900, Seita.8G250300, Seita.9G454600, Seita.9G152900, Seita.7G026800, Seita.3G135200, Seita.5G200100, Seita.7G187400, Seita.1G333500, Seita.1G126500, Seita.5G104600, Seita.4G280700, Seita.5G361000, Seita.1G376700, Seita.2G331200, Seita.3G219800, Seita.7G329600, Seita.9G309100, Seita.1G095100, Seita.1G183900, Seita.1G328200, Seita.9G125300, Seita.2G430400, Seita.2G285900, Seita.7G289000,
Seita.9G305100, Seita.6G029900, Seita.2G429500, Seita.9G166300, Seita.2G436200, Seita.9G350200, Seita.3G330200, Seita.5G375500, Seita.5G358300, Seita.9G119900, Seita.2G411200, Seita.3G024400, Seita.2G418200, Seita.4G251700, Seita.1G080200, Seita.5G138200, Seita.9G546300, Seita.2G141600, Seita.3G302700, Seita.2G143200, Seita.1G302000, Seita.6G069400, Seita.5G018800, Seita.3G267600, Seita.9G180300,
Seita.6G138500, Seita.1G377100, Seita.4G058100, Seita.6G239000, Seita.4G090300, Seita.9G114000, Seita.6G077900, Seita.7G063200, Seita.8G163900, Seita.3G042500, Seita.4G057300, Seita.9G446700, Seita.1G070300, Seita.4G275300, Seita.7G101900, Seita.8G040200, Seita.1G350300, Seita.9G497100, Seita.9G509600, Seita.5G059700, Seita.6G231300, Seita.9G436100, Seita.2G250500, Seita.3G090000, Seita.1G033000,
Seita.7G223400, Seita.5G336100, Seita.3G187400, Seita.1G277800, Seita.2G055300, Seita.5G358800, Seita.3G124700, Seita.4G036400, Seita.1G046200, Seita.4G051900, Seita.4G291600, Seita.6G221100, Seita.6G062200, Seita.7G232300, Seita.1G090100, Seita.8G129700, Seita.2G019800, Seita.9G117800, Seita.4G204200, Seita.2G019200, Seita.5G089500, Seita.7G333200, Seita.9G406000, Seita.5G195300, Seita.5G401600,
Seita.7G113400, Seita.6G050300, Seita.2G382200, Seita.1G254700, Seita.3G137700, Seita.4G167800, Seita.5G402300, Seita.3G025100, Seita.9G108900, Seita.4G112400, Seita.3G330300, Seita.7G190200, Seita.7G184300, Seita.7G262400, Seita.7G311500, Seita.2G249800, Seita.9G501600, Seita.5G366000, Seita.9G028100, Seita.3G059200, Seita.6G253600, Seita.1G377500, Seita.5G438700, Seita.3G173600, Seita.4G096700,
Seita.2G386400, Seita.3G252300, Seita.3G078400, Seita.3G210100, Seita.4G224500, Seita.9G464300, Seita.1G364100, Seita.1G201100, Seita.3G160600, Seita.4G212200, Seita.6G171200, Seita.9G214600, Seita.5G061600, Seita.9G030000, Seita.4G186800, Seita.1G342800, Seita.9G174300, Seita.5G409300, Seita.7G111500, Seita.2G078900, Seita.6G220000, Seita.2G159600, Seita.3G000800, Seita.2G322000, Seita.3G172700,
Seita.9G061600, Seita.2G314400, Seita.5G442100, Seita.5G087500, Seita.5G321000, Seita.2G409900, Seita.3G079700, Seita.3G023200, Seita.9G182800, Seita.2G193300, Seita.7G056400, Seita.3G153000, Seita.3G354500, Seita.3G343200, Seita.7G208400, Seita.5G068900, Seita.7G284500, Seita.7G269200, Seita.9G155300, Seita.6G111600, Seita.9G399500, Seita.3G340300, Seita.5G333700, Seita.3G157500, Seita.1G197600,
Seita.8G025600, Seita.9G203000, Seita.1G277700, Seita.2G303500, Seita.3G164300, Seita.5G043000, Seita.8G114100, Seita.7G173200, Seita.6G167800, Seita.9G012100, Seita.5G024000, Seita.7G213300, Seita.7G144200, Seita.7G313300, Seita.3G013200, Seita.2G269500, Seita.7G201400, Seita.1G351900, Seita.4G231400, Seita.7G246600, Seita.9G137400, Seita.5G116600, Seita.8G105200, Seita.3G370300, Seita.2G184100,
Seita.7G019400, Seita.3G311200, Seita.5G284000, Seita.3G385800, Seita.9G264300, Seita.9G221400, Seita.5G317200, Seita.7G305900, Seita.5G033900, Seita.9G000200, Seita.3G140900, Seita.5G406500, Seita.4G070500, Seita.9G488500, Seita.5G422400, Seita.9G056000, Seita.1G039600, Seita.5G417100, Seita.4G248900, Seita.8G082900, Seita.7G104500, Seita.1G370900, Seita.9G546200, Seita.2G176300, Seita.6G070900,
Seita.8G252700, Seita.2G224900, Seita.6G173400, Seita.4G002100, Seita.1G067900, Seita.3G004300, Seita.3G102900, Seita.3G354800, Seita.9G395400, Seita.2G404800, Seita.3G018400, Seita.4G283500, Seita.9G437100, Seita.9G023900, Seita.9G101600, Seita.2G165700, Seita.4G115900, Seita.2G350000, Seita.4G210700, Seita.5G407700, Seita.3G100800, Seita.4G237800, Seita.6G069500, Seita.7G087200, Seita.9G073800,
Seita.5G114900, Seita.4G088200, Seita.2G185500, Seita.2G400300, Seita.5G041000, Seita.2G442800, Seita.5G232300, Seita.5G166500, Seita.9G078400, Seita.4G053800, Seita.2G435700, Seita.2G300800, Seita.9G542200, Seita.3G149200, Seita.2G326500, Seita.8G022000, Seita.9G463400, Seita.1G184100, Seita.4G180800, Seita.1G345400, Seita.5G003200, Seita.8G007700, Seita.9G001400, Seita.5G359400, Seita.9G491400,
Seita.9G134000, Seita.4G040200, Seita.9G227300, Seita.2G438900, Seita.1G071600, Seita.7G005400, Seita.7G133900, Seita.7G036600, Seita.6G058700, Seita.3G357400, Seita.3G254800, Seita.5G176400, Seita.7G142500, Seita.8G065900, Seita.2G103600, Seita.2G325100, Seita.9G153700, Seita.7G238700, Seita.5G280700, Seita.9G018900, Seita.9G321600, Seita.3G036500, Seita.9G131000, Seita.3G317200, Seita.5G172700,
Seita.4G047300, Seita.2G071000, Seita.9G307000, Seita.5G281700, Seita.1G068000, Seita.6G002400, Seita.5G119300, Seita.9G258000, Seita.3G003700, Seita.9G410100, Seita.3G344800, Seita.1G284800, Seita.9G409700, Seita.2G303600, Seita.1G198000, Seita.1G105500, Seita.5G112600, Seita.5G408000, Seita.5G116000, Seita.5G467200, Seita.5G182900, Seita.3G016300, Seita.9G467000, Seita.9G147000, Seita.3G034500,
Seita.9G499500, Seita.1G016000, Seita.3G044500, Seita.2G109600, Seita.3G076000, Seita.9G261900, Seita.6G204500, Seita.5G357700, Seita.2G380800, Seita.2G142400, Seita.5G301700, Seita.6G093300, Seita.9G413600, Seita.9G328300, Seita.7G324300, Seita.6G062700, Seita.1G099600, Seita.9G100900, Seita.2G043000, Seita.3G046800, Seita.5G313700, Seita.9G183600, Seita.9G217100, Seita.1G116900, Seita.9G559200,
Seita.7G087100, Seita.1G019900, Seita.3G167400, Seita.6G162600, Seita.3G105100, Seita.4G123800, Seita.5G316600, Seita.7G279900, Seita.2G373100, Seita.2G316300, Seita.4G031200, Seita.5G229600, Seita.9G543500, Seita.5G107600, Seita.5G349800, Seita.1G359300, Seita.6G024600, Seita.2G354600, Seita.2G192000, Seita.5G029500, Seita.9G099500, Seita.8G016200, Seita.9G145300, Seita.5G003300, Seita.9G543900,
Seita.6G242400, Seita.7G276200, Seita.2G271700, Seita.2G090500, Seita.6G158200, Seita.9G456700, Seita.2G339000, Seita.4G110200, Seita.5G395700, Seita.3G187700, Seita.2G037500, Seita.5G402900, Seita.4G210300, Seita.5G388700, Seita.5G051400, Seita.3G187500, Seita.9G050700, Seita.9G229600, Seita.1G295400, Seita.4G013500, Seita.3G328400, Seita.2G048300, Seita.6G042300, Seita.2G400200, Seita.1G344300,
Seita.6G226900, Seita.3G324500, Seita.2G304600, Seita.7G283300, Seita.9G291800, Seita.8G122100, Seita.5G141500, Seita.4G270800, Seita.1G307600, Seita.3G232200, Seita.1G035100, Seita.5G071400, Seita.1G051900, Seita.1G335700, Seita.2G311500, Seita.9G086200, Seita.1G341300, Seita.4G208100, Seita.2G413900, Seita.5G059300, Seita.2G019700, Seita.6G048000, Seita.7G197500, Seita.5G303000, Seita.5G215600,
Seita.2G128900, Seita.5G204300, Seita.3G170000, Seita.1G276600, Seita.8G074800, Seita.7G016900, Seita.5G329700, Seita.6G088800, Seita.6G047500, Seita.7G084900, Seita.1G331800, Seita.1G367400, Seita.2G294600, Seita.9G027800, Seita.9G412400, Seita.3G074200, Seita.1G280300, Seita.1G092300, Seita.7G014200, Seita.5G291200, Seita.5G233100, Seita.2G435500, Seita.9G530800, Seita.3G042400, Seita.7G096500,
Seita.9G049900, Seita.1G294900, Seita.6G169700, Seita.7G075200, Seita.7G198600, Seita.2G004100, Seita.5G071200, Seita.3G386500, Seita.9G006700, Seita.4G257200, Seita.9G314500, Seita.6G083700, Seita.2G355900, Seita.9G376100, Seita.5G049600, Seita.6G187500, Seita.5G314200, Seita.6G193300, Seita.3G168500, Seita.5G089600, Seita.1G236100, Seita.6G082100, Seita.1G202900, Seita.3G133800, Seita.3G210900,
Seita.6G077800, Seita.3G401500, Seita.4G026100, Seita.7G313200, Seita.1G182400, Seita.5G337100, Seita.7G180400, Seita.3G348400, Seita.9G284400, Seita.9G213800, Seita.5G318000, Seita.9G414800, Seita.9G560000, Seita.3G064400, Seita.5G263600, Seita.4G070000, Seita.7G188100, Seita.8G113400, Seita.9G412800, Seita.3G345800, Seita.8G124500, Seita.3G139900, Seita.5G222100, Seita.8G034100, Seita.5G106200,
Seita.9G329100, Seita.9G572300, Seita.7G219600, Seita.6G013700, Seita.2G203600, Seita.7G136000, Seita.2G124300, Seita.4G286400, Seita.1G304500, Seita.5G320600, Seita.9G130700, Seita.9G237800, Seita.9G488800, Seita.7G101400, Seita.5G427100, Seita.3G211900, Seita.6G187200, Seita.4G057900, Seita.9G397400, Seita.9G112700, Seita.9G343400, Seita.9G441500, Seita.9G001300, Seita.5G198800, Seita.5G037400,
Seita.3G184600, Seita.5G414500, Seita.5G381700, Seita.9G554100, Seita.7G113000, Seita.2G366700, Seita.7G134500, Seita.6G250100, Seita.3G003500, Seita.9G156600, Seita.9G491000, Seita.4G192500, Seita.2G247200, Seita.9G040900, Seita.5G028600, Seita.2G293000, Seita.7G148900, Seita.9G116700, Seita.5G124900, Seita.9G025000, Seita.1G037700, Seita.4G160900, Seita.5G341800, Seita.2G262300, Seita.9G203600,
Seita.5G341600, Seita.7G270700, Seita.3G066500, Seita.3G009900, Seita.9G340000, Seita.4G107900, Seita.6G178200, Seita.4G055800, Seita.5G360400, Seita.1G029400, Seita.9G024800, Seita.6G161900, Seita.1G376800, Seita.9G504000, Seita.7G105100, Seita.2G007300, Seita.9G225500, Seita.2G405700, Seita.9G136200, Seita.6G096800, Seita.2G111300, Seita.5G069900, Seita.1G272000, Seita.1G297200, Seita.3G253700,
Seita.9G575300, Seita.2G390800, Seita.1G355000, Seita.2G387500, Seita.2G322900, Seita.2G350900, Seita.3G046500, Seita.4G070900, Seita.7G042400, Seita.6G166700, Seita.2G130400, Seita.4G147500, Seita.5G347700, Seita.1G155200, Seita.3G286600, Seita.4G224700, Seita.8G193000, Seita.6G076000, Seita.2G411100, Seita.1G062000, Seita.6G062500, Seita.5G058600, Seita.1G086800, Seita.5G354600, Seita.9G195800,
Seita.9G575000, Seita.3G327700, Seita.1G224000, Seita.3G140800, Seita.5G122400, Seita.9G147100, Seita.9G213500, Seita.3G143300, Seita.6G111500, Seita.9G095800, Seita.2G415800, Seita.7G030200, Seita.2G070100, Seita.9G155800, Seita.1G091800, Seita.9G467200, Seita.3G095000, Seita.9G213900, Seita.8G196600, Seita.9G563600, Seita.6G021600, Seita.9G068300, Seita.9G090800, Seita.4G242200, Seita.2G268100,
Seita.4G079200, Seita.9G427100, Seita.9G009200, Seita.2G253400, Seita.2G250800, Seita.9G531700, Seita.9G023400, Seita.8G037400, Seita.2G195400, Seita.8G001100, Seita.1G173800, Seita.3G153800, Seita.2G437300, Seita.7G318800, Seita.9G437200, Seita.9G040100, Seita.9G437300, Seita.9G466000, Seita.5G036900, Seita.2G286800, Seita.7G099900, Seita.3G222300, Seita.3G214300, Seita.6G227200, Seita.9G473900,
Seita.3G343300, Seita.5G122800, Seita.7G332900, Seita.4G202000, Seita.4G095100, Seita.6G187800, Seita.1G218400, Seita.5G342000, Seita.3G388900, Seita.3G163900, Seita.9G446600, Seita.6G013600, Seita.8G158500, Seita.4G104400, Seita.2G201300, Seita.3G206500, Seita.6G160000, Seita.3G389400, Seita.3G150300, Seita.3G348500, Seita.3G160300, Seita.2G380200, Seita.5G117500, Seita.2G291100, Seita.4G190300,
Seita.9G145900, Seita.6G224200, Seita.9G159800, Seita.5G275800, Seita.1G195200, Seita.9G081100, Seita.2G229600, Seita.3G264100, Seita.9G549600, Seita.5G290300, Seita.1G297800, Seita.6G171100, Seita.J005200, Seita.9G034600, Seita.5G042800, Seita.7G180300, Seita.7G184500, Seita.9G093600, Seita.5G348300, Seita.9G546500, Seita.2G223600, Seita.1G363000, Seita.3G333700, Seita.2G015700, Seita.7G041000,
Seita.5G075900, Seita.9G559100, Seita.6G027400, Seita.7G048200, Seita.4G207200, Seita.7G136800, Seita.3G125700, Seita.9G314400, Seita.4G260200, Seita.7G078500, Seita.1G140000, Seita.4G274200, Seita.5G114200, Seita.9G074400, Seita.4G202300, Seita.9G254500, Seita.5G152300, Seita.3G330100, Seita.1G015700, Seita.7G136300, Seita.7G259900, Seita.7G159300, Seita.8G007000
